A KEGG organism pathway
Organism: Crystallibacter crystallopoietes (Prokaryotes > Bacteria > Actinomycetota > Crystallibacter)
Genes are placed on KEGG's reference pathway by orthology. The organism may not use every step.

## Reaction sequence 1 (genes listed for only part of it)
1. Acetyl-CoA => Pyruvate. Reaction R01196 or R10866. No gene is listed for this step.
2. Pyruvate => Phosphoenolpyruvate. ATP + Pyruvate + H2O <=> AMP + Phosphoenolpyruvate + Orthophosphate (R00199, EC 2.7.9.2). Catalysed by pyruvate, water dikinase: AC20117_03125, AC20117_09955, AC20117_09960.
3. Phosphoenolpyruvate => Oxaloacetate. Orthophosphate + Oxaloacetate <=> H2O + Phosphoenolpyruvate + CO2 (R00345, EC 4.1.1.31). Catalysed by phosphoenolpyruvate carboxylase: AC20117_09935.
- Alternative to steps 2-3: Pyruvate => Oxaloacetate. ATP + Pyruvate + HCO3- <=> ADP + Orthophosphate + Oxaloacetate (R00344, EC 6.4.1.1). Catalysed by pyruvate carboxylase: AC20117_17195.
4. Oxaloacetate => (S)-Malate. Reaction R00342. No gene is listed for this step.
5. (S)-Malate <=> Fumarate. (S)-Malate <=> Fumarate + H2O (R01082, EC 4.2.1.2). Catalysed by fumarate hydratase, class II: aspA (AC20117_13960).
6. Fumarate <=> Succinate. Quinone + Succinate <=> Hydroquinone + Fumarate (R02164, EC 1.3.5.1). Catalysed by succinate dehydrogenase flavoprotein subunit: AC20117_05860, AC20117_13695; succinate dehydrogenase iron-sulfur subunit: AC20117_13690; succinate dehydrogenase cytochrome b subunit: AC20117_13705; succinate dehydrogenase membrane anchor subunit: AC20117_13700.
7. Succinate => Succinyl-CoA. ATP + Succinate + CoA <=> ADP + Orthophosphate + Succinyl-CoA (R00405, EC 6.2.1.5). Catalysed by succinyl-CoA synthetase alpha subunit: AC20117_10890; succinyl-CoA synthetase beta subunit: AC20117_10885.
8. Succinyl-CoA => 2-Oxoglutarate. Reaction R01197. No gene is listed for this step.
9. 2-Oxoglutarate => Isocitrate. Isocitrate + NADP+ <=> 2-Oxoglutarate + CO2 + NADPH + H+ (R00267, EC 1.1.1.42). Catalysed by isocitrate dehydrogenase: AC20117_13475.
10. Isocitrate => cis-Aconitate. Isocitrate <=> cis-Aconitate + H2O (R01900, EC 4.2.1.3). Catalysed by aconitate hydratase: AC20117_11370, AC20117_17640.
11. cis-Aconitate => Citrate. Citrate <=> cis-Aconitate + H2O (R01325, EC 4.2.1.3). Catalysed by aconitate hydratase: AC20117_11370, AC20117_17640.
12. Citrate => (3S)-Citryl-CoA. Reaction R01322. No gene is listed for this step.
13. (3S)-Citryl-CoA => Oxaloacetate + Acetyl-CoA. Reaction R00354. No gene is listed for this step.

## Further reactions
- Acetoacetyl-CoA => Acetyl-CoA. 2 Acetyl-CoA <=> CoA + Acetoacetyl-CoA (R00238, EC 2.3.1.9). Catalysed by acetyl-CoA C-acetyltransferase: AC20117_01675, AC20117_04710, AC20117_06905, AC20117_18460.
- Formate + Tetrahydrofolate => 10-Formyltetrahydrofolate. Tetrahydrofolate + Formate + ATP <=> ADP + Orthophosphate + 10-Formyltetrahydrofolate (R00943, EC 6.3.4.3). Catalysed by formate--tetrahydrofolate ligase: AC20117_06625.
- 10-Formyltetrahydrofolate => 5,10-Methenyltetrahydrofolate. 5,10-Methenyltetrahydrofolate + H2O <=> 10-Formyltetrahydrofolate + H+ (R01655, EC 3.5.4.9). Catalysed by methylenetetrahydrofolate dehydrogenase (NADP+) / methenyltetrahydrofolate cyclohydrolase: AC20117_06455, AC20117_13590; methenyltetrahydrofolate cyclohydrolase: AC20117_03645, AC20117_06460.
- 5,10-Methenyltetrahydrofolate => 5,10-Methylenetetrahydrofolate. 5,10-Methylenetetrahydrofolate + NADP+ <=> 5,10-Methenyltetrahydrofolate + NADPH (R01220, EC 1.5.1.5). Catalysed by methylenetetrahydrofolate dehydrogenase (NADP+) / methenyltetrahydrofolate cyclohydrolase: AC20117_06455, AC20117_13590.
- 5,10-Methylenetetrahydrofolate => 5-Methyltetrahydrofolate. 5-Methyltetrahydrofolate + NAD+ <=> 5,10-Methylenetetrahydrofolate + NADH + H+ (R07168, EC 1.5.1.54). Catalysed by methylenetetrahydrofolate reductase (NADH): AC20117_11105, AC20117_19505.
- Acetyl phosphate <=> Acetate. ATP + Acetate <=> ADP + Acetyl phosphate (R00315, EC 2.7.2.1). Catalysed by acetate kinase: AC20117_08085.
- Acetate => Acetyl-CoA. ATP + Acetate + CoA <=> AMP + Diphosphate + Acetyl-CoA (R00235, EC 6.2.1.1). Catalysed by acetyl-CoA synthetase: AC20117_02680, AC20117_04875, AC20117_08375.

This pathway is Carbon fixation pathways in prokaryotes - Crystallibacter crystallopoietes.
KEGG pathway acry00720
Class: Metabolism > Energy metabolism
